Organism: Fragaria vesca
Source: MapMan bin assignment (PLAZA 5.0)

GAUT1:GAUT7 galacturonosyltransferase heterodimer (2):
FvH4_6g09030, FvH4_7g12620

Methyltransferase (1):
FvH4_7g13340

Methyltransferase (3):
FvH4_1g18360, FvH4_2g02740, FvH4_5g34600

MapMan bin: Cell wall organisation > pectin > homogalacturonan > biosynthesis
Identifier: 21.3.1.1
Parent bin: Cell wall organisation > pectin > homogalacturonan
Child terms with annotated genes: Cell wall organisation > pectin > homogalacturonan > biosynthesis > GAUT1:GAUT7 galacturonosyltransferase heterodimer (2); Cell wall organisation > pectin > homogalacturonan > biosynthesis > methyltransferase (QUA) (1); Cell wall organisation > pectin > homogalacturonan > biosynthesis > methyltransferase (CGR) (3)
